UDP-alpha-D-xylose biosynthesis in Magnetospirillum moscoviense

Class: Nucleotide-sugar biosynthesis. Proteins placed by automatic annotation (unreviewed entries).

Other members. Genes: A6A05_00335 (A0A178MW33)
